MapMan bin: Cell wall organisation > hemicellulose > heteromannan > modification and degradation > endo-beta-1,4-mannanase
Species: Sorghum bicolor
Database: MapMan bin assignment (PLAZA 5.0)
Identifier: 21.2.3.2.2
Parent bin: Cell wall organisation > hemicellulose > heteromannan > modification and degradation

Genes assigned to this bin (8):
- LOC8060141 (mannan endo-1,4-beta-mannosidase 1)
- LOC8067622 (mannan endo-1,4-beta-mannosidase 8)
- LOC8075565 (mannan endo-1,4-beta-mannosidase 2)
- LOC8078241 (mannan endo-1,4-beta-mannosidase 6)
- LOC8078923 (putative mannan endo-1,4-beta-mannosidase 9)
- LOC8079693 (mannan endo-1,4-beta-mannosidase 3)
- LOC8084147 (putative mannan endo-1,4-beta-mannosidase 5)
- Sobic.008G184201
